# Oxidative phosphorylation - Methanoculleus bourgensis MAB1
KEGG pathway mema00190
Organism: Methanoculleus bourgensis MAB1 (Prokaryotes > Archaea > Methanobacteriota > Methanoculleus)
Derived from the reference map by orthology, which does not show that the pathway is active here.
Class: Metabolism > Energy metabolism

[Genes]
MMAB1_3021: putative Cytochrome bd-type quinol oxidase subunit 1-like protein [K00425; EC 7.1.1.7]
MMAB1_3024: membrane protein of unknown function [K00425; EC 7.1.1.7]
atpA (MMAB1_0217): V-type ATP synthase alpha chain [K02117; EC 7.1.2.2, 7.2.2.1]
atpB (MMAB1_0218): V-type ATP synthase beta chain [K02118]
atpC (MMAB1_0215): V-type H+-transporting ATPase subunit C [K02119]
MMAB1_2192: V-type H+-transporting ATPase subunit C (fragment) [K02119]
atpD (MMAB1_0219): V-type ATP synthase subunit D [K02120]
atpD (MMAB1_2191): V-type ATP synthase subunit D [K02120]
atpE (MMAB1_0214): V-type ATP synthase subunit E [K02121]
atpF (MMAB1_0216): V-type ATP synthase subunit F [K02122]
MMAB1_0211: V-type H+-transporting ATPase subunit E [K02107]
atpI (MMAB1_0212): V-type H+-transporting ATPase subunit I [K02123]
MMAB1_0213: V-type H+-transporting ATPase subunit K [K02124]
MMAB1_2877: putative enzyme [K01535; EC 7.1.2.1]
ppaC (MMAB1_0564): putative manganese-dependent inorganic pyrophosphatase [K15986; EC 3.6.1.1]

[Modules complete in this genome]
V/A-type ATPase, prokaryotes (M00159)
